# Sesquiterpenoid and triterpenoid biosynthesis - Paraburkholderia dioscoreae
KEGG pathway pdio00909
Organism: Paraburkholderia dioscoreae (Prokaryotes > Bacteria > Betaproteobacteria > Paraburkholderia)
Projected from a reference pathway through KEGG orthologs, so not all of it need apply to this organism.
Class: Metabolism > Metabolism of terpenoids and polyketides

[Reactions]
* trans,trans-Farnesyl diphosphate => Presqualene diphosphate. 2 trans,trans-Farnesyl diphosphate <=> Diphosphate + Presqualene diphosphate (R00702, EC 2.5.1.21). Catalysed by farnesyl-diphosphate farnesyltransferase: PDMSB3_2935.1.
* Presqualene diphosphate => Squalene. Presqualene diphosphate + NADPH + H+ <=> Diphosphate + Squalene + NADP+ (R02872, EC 2.5.1.21). Catalysed by farnesyl-diphosphate farnesyltransferase: PDMSB3_2935.1.
* Squalene <=> Diploptene (R07322, EC 5.4.99.17). Catalysed by squalene-hopene/tetraprenyl-beta-curcumene cyclase: shc (PDMSB3_3365.1).
* Squalene => Diplopterol. Squalene + H2O <=> Diplopterol (R07323, EC 4.2.1.129). Catalysed by squalene-hopene/tetraprenyl-beta-curcumene cyclase: shc.
